# Alanine, aspartate and glutamate metabolism - Levilactobacillus koreensis
KEGG pathway lko00250
Organism: Levilactobacillus koreensis (Prokaryotes > Bacteria > Bacilli > Levilactobacillus)
Genes are placed on KEGG's reference pathway by orthology. The organism may not use every step.
Class: Metabolism > Amino acid metabolism

Reactions
Succinate semialdehyde => Succinate. Succinate semialdehyde + NAD+ + H2O <=> Succinate + NADH + H+ (R00713, EC 1.2.1.16). Catalysed by succinate-semialdehyde dehydrogenase / glutarate-semialdehyde dehydrogenase: ABN16_07670.
Succinate semialdehyde => Succinate. Succinate semialdehyde + NADP+ + H2O <=> Succinate + NADPH + H+ (R00714, EC 1.2.1.16, 1.2.1.79). Catalysed by succinate-semialdehyde dehydrogenase / glutarate-semialdehyde dehydrogenase: ABN16_07670.
L-Glutamate => L-Glutamine. ATP + L-Glutamate + Ammonia <=> ADP + Orthophosphate + L-Glutamine (R00253, EC 6.3.1.2). Catalysed by glutamine synthetase: ABN16_13470.
L-Glutamine => Ammonia + L-Glutamate. L-Glutamine + H2O <=> L-Glutamate + Ammonia (R00256, EC 6.3.5.5). Catalysed by carbamoyl-phosphate synthase large subunit: ABN16_12770; carbamoyl-phosphate synthase small subunit: ABN16_12775.
L-Glutamine => Carbamoyl phosphate. 2 ATP + L-Glutamine + HCO3- + H2O <=> 2 ADP + Orthophosphate + L-Glutamate + Carbamoyl phosphate (R00575, EC 6.3.5.5). Catalysed by carbamoyl-phosphate synthase large subunit: ABN16_12770; carbamoyl-phosphate synthase small subunit: ABN16_12775.
L-Glutamine => D-Glucosamine 6-phosphate. L-Glutamine + D-Fructose 6-phosphate <=> L-Glutamate + D-Glucosamine 6-phosphate (R00768, EC 2.6.1.16). Catalysed by glutamine---fructose-6-phosphate transaminase (isomerizing): ABN16_01330.
L-Aspartate => L-Asparagine. ATP + L-Aspartate + Ammonia <=> AMP + Diphosphate + L-Asparagine (R00483, EC 6.3.1.1). Catalysed by aspartate--ammonia ligase: ABN16_10075.
L-Asparagine => L-Aspartate. L-Asparagine + H2O <=> L-Aspartate + Ammonia (R00485, EC 3.5.1.1). Catalysed by L-asparaginase: ABN16_08910.
L-Aspartate <=> D-Aspartate (R00491, EC 5.1.1.13). Catalysed by aspartate racemase: ABN16_11040.
L-Aspartate <=> L-Asparagine. ATP + L-Aspartate + L-Glutamine + H2O <=> AMP + Diphosphate + L-Asparagine + L-Glutamate (R00578, EC 6.3.5.4). Catalysed by asparagine synthase (glutamine-hydrolysing): ABN16_11030.
L-Aspartate => N6-(1,2-Dicarboxyethyl)-AMP. GTP + IMP + L-Aspartate <=> GDP + Orthophosphate + N6-(1,2-Dicarboxyethyl)-AMP (R01135, EC 6.3.4.4). Catalysed by adenylosuccinate synthase: ABN16_06950.
N6-(1,2-Dicarboxyethyl)-AMP => Fumarate. N6-(1,2-Dicarboxyethyl)-AMP <=> Fumarate + AMP (R01083, EC 4.3.2.2). Catalysed by adenylosuccinate lyase: ABN16_06955.

Compounds on the reference map, across all species
Ammonia; Pyruvate; L-Glutamate; 2-Oxoglutarate; Oxaloacetate; L-Alanine; Succinate; L-Aspartate; L-Glutamine; Fumarate; L-Asparagine; Citrate; Carbamoyl phosphate; Succinate semialdehyde; 4-Aminobutanoate; D-Glucosamine 6-phosphate; D-Aspartate; N-Carbamoyl-L-aspartate; 2-Oxoglutaramate; N-Acetyl-L-aspartate; 2-Oxosuccinamate; 5-Phosphoribosylamine; N-(L-Arginino)succinate; N6-(1,2-Dicarboxyethyl)-AMP; (S)-1-Pyrroline-5-carboxylate; N-Acetylaspartylglutamate; beta-Citryl-L-glutamate; N-Acetylaspartylglutamylglutamate

Related pathways
Glycolysis / Gluconeogenesis; Citrate cycle (TCA cycle); Arginine biosynthesis; Purine metabolism; Pyrimidine metabolism; Glycine, serine and threonine metabolism; Monobactam biosynthesis; Lysine biosynthesis; Arginine and proline metabolism; Cyanoamino acid metabolism; D-Amino acid metabolism; Glutathione metabolism; Amino sugar and nucleotide sugar metabolism; Pyruvate metabolism; Glyoxylate and dicarboxylate metabolism; Butanoate metabolism; C5-Branched dibasic acid metabolism; Nicotinate and nicotinamide metabolism; Pantothenate and CoA biosynthesis; Porphyrin metabolism; Nitrogen metabolism
